Organism: Panicum virgatum
Source: PlantRegMap
Method: promoter motif matches that lie in conserved elements or pass the FunTFBS conservation filter

Targets with a functional binding site (FunTFBS) (64):
Pavir.4KG065600, Pavir.5NG522300, Pavir.9KG484500, Pavir.1NG422700, Pavir.6NG327600, Pavir.1KG448100, Pavir.6NG276500, Pavir.3KG495900, Pavir.7KG247100, Pavir.5NG359500, Pavir.9NG311600, Pavir.8KG267400, Pavir.3KG000200, Pavir.5NG133100, Pavir.9KG354100, Pavir.2KG335500, Pavir.6KG158000, Pavir.J114500, Pavir.8KG018000, Pavir.2NG477200, Pavir.2NG514800, Pavir.6KG359300, Pavir.4NG268800, Pavir.1NG179600, Pavir.9NG719100,
Pavir.9NG719900, Pavir.1KG152400, Pavir.9NG607400, Pavir.5KG564100, Pavir.4KG394900, Pavir.9NG167900, Pavir.2NG331100, Pavir.2NG486900, Pavir.9NG311700, Pavir.2NG610800, Pavir.7NG333200, Pavir.5KG051200, Pavir.6KG163300, Pavir.2KG373300, Pavir.5NG646800, Pavir.7KG168400, Pavir.5NG155100, Pavir.6KG359200, Pavir.8KG070100, Pavir.3NG246600, Pavir.1NG326900, Pavir.2KG119900, Pavir.6KG128500, Pavir.9NG640200, Pavir.3NG265400,
Pavir.8NG274400, Pavir.1KG360400, Pavir.7KG403700, Pavir.8KG109600, Pavir.7NG169000, Pavir.8NG305800, Pavir.4KG125800, Pavir.9KG428700, Pavir.6NG299400, Pavir.5NG363300, Pavir.5KG126000, Pavir.8KG349800, Pavir.1KG477800, Pavir.3KG010500

Targets with a motif in a conserved element (131):
Pavir.1KG046800 Pavir.1KG229600 Pavir.1KG438100 Pavir.1KG439000 Pavir.1KG441000 Pavir.1NG143700 Pavir.1NG178000 Pavir.1NG286000 Pavir.1NG313800 Pavir.1NG349200 Pavir.1NG432500 Pavir.1NG432700 Pavir.2KG034800 Pavir.2KG035800 Pavir.2KG051100 Pavir.2KG063100 Pavir.2KG078600 Pavir.2KG145800 Pavir.2KG145900 Pavir.2KG159200 Pavir.2KG159300 Pavir.2KG167300 Pavir.2KG219800 Pavir.2KG221500 Pavir.2KG280900
Pavir.2KG342600 Pavir.2KG376300 Pavir.2KG394400 Pavir.2KG465300 Pavir.2KG566500 Pavir.2NG086400 Pavir.2NG158100 Pavir.2NG158200 Pavir.2NG171900 Pavir.2NG226800 Pavir.2NG320900 Pavir.2NG413700 Pavir.2NG460000 Pavir.3KG188400 Pavir.3KG223600 Pavir.3KG232500 Pavir.3KG242800 Pavir.3KG350100 Pavir.3KG360300 Pavir.3NG012200 Pavir.3NG061300 Pavir.3NG106100 Pavir.3NG178300 Pavir.3NG178400 Pavir.3NG291400
Pavir.4KG045200 Pavir.4KG045300 Pavir.4NG008400 Pavir.4NG206000 Pavir.4NG211800 Pavir.5KG021400 Pavir.5KG028400 Pavir.5KG054600 Pavir.5KG082600 Pavir.5KG097000 Pavir.5KG192100 Pavir.5KG242600 Pavir.5KG245900 Pavir.5KG283200 Pavir.5KG395000 Pavir.5KG433700 Pavir.5KG539800 Pavir.5KG542100 Pavir.5KG688400 Pavir.5KG699800 Pavir.5NG024900 Pavir.5NG093900 Pavir.5NG126800 Pavir.5NG204300 Pavir.5NG212900
Pavir.5NG290200 Pavir.5NG429400 Pavir.5NG496700 Pavir.5NG586600 Pavir.6KG054700 Pavir.6KG098900 Pavir.6KG104600 Pavir.6KG115400 Pavir.6KG183000 Pavir.6KG230200 Pavir.6KG257900 Pavir.6KG309000 Pavir.6KG313800 Pavir.6KG340600 Pavir.6NG118400 Pavir.7NG251900 Pavir.7NG252200 Pavir.7NG325100 Pavir.7NG345400 Pavir.7NG345500 Pavir.7NG394700 Pavir.7NG436100 Pavir.8KG106100 Pavir.8KG340000 Pavir.8KG374400
Pavir.8NG153600 Pavir.8NG238600 Pavir.8NG259100 Pavir.8NG323500 Pavir.9KG078600 Pavir.9KG084900 Pavir.9KG090700 Pavir.9KG091600 Pavir.9KG104400 Pavir.9KG347900 Pavir.9KG388600 Pavir.9KG406900 Pavir.9KG478100 Pavir.9KG594900 Pavir.9KG608400 Pavir.9NG048600 Pavir.9NG192500 Pavir.9NG236700 Pavir.9NG286900 Pavir.9NG432900 Pavir.9NG529700 Pavir.9NG545500 Pavir.9NG553900 Pavir.9NG601400 Pavir.9NG604100
Pavir.J297900 Pavir.J421700 Pavir.J442800 Pavir.J478400 Pavir.J542600 Pavir.J584700

Regulon: Pavir.5KG053500 targets
